Protoporphyrin-IX biosynthesis in Ephemeroptericola cinctiostellae

Class: Porphyrin-containing compound metabolism. Proteins placed by automatic annotation (unreviewed entries).

Sub-pathway: 5-aminolevulinate from L-glutamyl-tRNA(Glu)
Step 1 of 2: glutamyl-tRNA reductase (EC 1.2.1.70). Genes: hemA (DTO96_101219, A0A345DAV0)
  (S)-4-amino-5-oxopentanoate + tRNA(Glu) + NADP(+) = L-glutamyl-tRNA(Glu) + NADPH + H(+) [RHEA:12344]
Step 2 of 2: glutamate-1-semialdehyde 2,1-aminomutase (EC 5.4.3.8). Genes: hemL_3 (DTO96_102309, A0A345DDW6)
  (S)-4-amino-5-oxopentanoate = 5-aminolevulinate [RHEA:14265]

Sub-pathway: coproporphyrinogen-III from 5-aminolevulinate
Step 1 of 4: porphobilinogen synthase (EC 4.2.1.24). Genes: hemB (DTO96_100610, A0A345D961)
  2 5-aminolevulinate = porphobilinogen + 2 H2O + H(+) [RHEA:24064]
Step 2 of 4: hydroxymethylbilane synthase (EC 2.5.1.61). Genes: hemC (DTO96_100775, A0A345D9L8)
  4 porphobilinogen + H2O = hydroxymethylbilane + 4 NH4(+) [RHEA:13185]
Step 3 of 4: uroporphyrinogen-III synthase (EC 4.2.1.75). Genes: hemD (DTO96_100776, A0A345D9L9)
  hydroxymethylbilane = uroporphyrinogen III + H2O [RHEA:18965]
Step 4 of 4: uroporphyrinogen decarboxylase (EC 4.1.1.37). Genes: hemE (DTO96_102468, A0A345DEC4)
  uroporphyrinogen III + 4 H(+) = coproporphyrinogen III + 4 CO2 [RHEA:19865]

Sub-pathway: protoporphyrinogen-IX from coproporphyrinogen-III (AdoMet route)
Step 1 of 1: coproporphyrinogen dehydrogenase (EC 1.3.98.3). Genes: hemN_2 (DTO96_102481, A0A345DED7)
  coproporphyrinogen III + 2 S-adenosyl-L-methionine = protoporphyrinogen IX + 2 5'-deoxyadenosine + 2 L-methionine + 2 CO2 [RHEA:15425]

Sub-pathway: protoporphyrin-IX from protoporphyrinogen-IX
Step 1 of 1. Genes: DTO96_102059 (A0A345DD74)
  protoporphyrinogen IX + 3 A = protoporphyrin IX + 3 AH2 [RHEA:62000]
